Menaquinone biosynthesis in Candidatus Saccharimonadaceae bacterium ML1

Genome GCA_030253535.1 (Other_Bacteria); 1 of 12 orthologous groups present.

- MenH, 2-succinyl-6-hydroxy-2,4-cyclohexadiene-1-carboxylate synthase (COG0596; EC 4.2.99.20): SEML1_0314 (WIO45944.1, 273 aa), SEML1_0417 (WIO46043.1, 345 aa)
Not found in this genome: MenF (COG1169), MenD (COG1165), MenC (COG1441), MenE/FadK (COG0318), MenB (COG0447), FadM (COG0824), MenA (COG1575), MqnA (COG1427), Add (COG1816), MtnN (COG0775), MqnD (COG2107)
